MapMan bin: Clade-specific metabolism > Brassicaceae > glucosinolate biosynthesis > gamma-glutamyl peptidase
Species: Punica granatum
Database: MapMan bin assignment (PLAZA 5.0)
Identifier: 30.1.1.7
Parent bin: Clade-specific metabolism > Brassicaceae > glucosinolate biosynthesis

Genes assigned to this bin (3):
- PGR042G1447
- PGR142G2234
- PGR142G3356
